# CORTICOSTERONE METHYLOXIDASE TYPE II DEFICIENCY

Organism: Mus musculus
Source: Rat Genome Database disease ontology annotations
Evidence codes: ISO sequence orthology

This disease is an autosomal recessive disorder caused by a defect in the final biochemical step of aldosterone biosynthesis, the 18-hydroxylation of 18-hydroxycorticosterone (18-OHB) to aldosterone. This enzymatic defect results in decreased aldosterone and salt-wasting associated with an increased serum ratio of 18-OHB to aldosterone. In CMO II deficiency, aldosterone can be low or normal, but at the expense of increased secretion of 18-OHB.

Genes annotated directly (1):
- Cyp11b2 (cytochrome P450, family 11, subfamily b, polypeptide 2): ISO from OMIM; ISO from ClinVar PMID:10720073

Identifier: DOID:9008415
Synonyms: ALDOSTERONE DEFICIENCY II; CMO II DEFICIENCY; CORTICOSTERONE METHYLOXIDASE TYPE 2 DEFICIENCY; FHHA1B; HYPERRENINEMIC HYPOALDOSTERONISM, FAMILIAL, 1B; Hypoaldosteronism, congenital, due to CMO II deficiency
Parent terms: is a autosomal recessive disease; is a Hypoaldosteronism
